TRNA-queuosine biosynthesis in Flavobacterium johnsoniae

Class: tRNA modification. Proteins placed by automatic annotation (unreviewed entries).

Member: tRNA-guanosine(34) preQ1 transglycosylase (EC 2.4.2.29). Genes: tgt (BKM63_01595, A0A1J7CDK7)
  7-aminomethyl-7-carbaguanine + guanosine(34) in tRNA = 7-aminomethyl-7-carbaguanosine(34) in tRNA + guanine [RHEA:24104]
Member: S-adenosylmethionine:tRNA ribosyltransferase-isomerase (EC 2.4.99.17). Genes: queA (BKM63_03885, A0A1J7CC70)
  7-aminomethyl-7-carbaguanosine(34) in tRNA + S-adenosyl-L-methionine = epoxyqueuosine(34) in tRNA + adenine + L-methionine + 2 H(+) [RHEA:32155]
Member: epoxyqueuosine reductase (EC 1.17.99.6). Genes: queG (BKM63_09220, A0A1J7BWK1)
  epoxyqueuosine(34) in tRNA + AH2 = queuosine(34) in tRNA + A + H2O [RHEA:32159]
